A KEGG organism pathway
Organism: Adhaeribacter swui (Prokaryotes > Bacteria > Bacteroidota > Adhaeribacter)
Derived from the reference map by orthology, which does not show that the pathway is active here.

## Reaction sequence 1
1) beta-D-Glucose 6-phosphate => D-Glucono-1,5-lactone 6-phosphate. beta-D-Glucose 6-phosphate + NADP+ <=> D-Glucono-1,5-lactone 6-phosphate + NADPH + H+ (R02736, EC 1.1.1.363, 1.1.1.49). Catalysed by glucose-6-phosphate 1-dehydrogenase: zwf (HUW51_22410). Alternatively: beta-D-Glucose 6-phosphate + NAD+ <=> D-Glucono-1,5-lactone 6-phosphate + NADH + H+ (R10907, EC 1.1.1.363). Catalysed by glucose-6-phosphate 1-dehydrogenase: zwf.
2) D-Glucono-1,5-lactone 6-phosphate => 6-Phospho-D-gluconate. D-Glucono-1,5-lactone 6-phosphate + H2O <=> 6-Phospho-D-gluconate (R02035, EC 3.1.1.31). Catalysed by 6-phosphogluconolactonase: pgl (HUW51_22405); 6-phosphogluconolactonase: HUW51_05330, HUW51_14750.
3) 6-Phospho-D-gluconate => D-Ribulose 5-phosphate. 6-Phospho-D-gluconate + NADP+ <=> D-Ribulose 5-phosphate + CO2 + NADPH + H+ (R01528, EC 1.1.1.44). Catalysed by 6-phosphogluconate dehydrogenase: gndA (HUW51_22415). Alternatively: 6-Phospho-D-gluconate + NAD+ <=> D-Ribulose 5-phosphate + CO2 + NADH + H+ (R10221, EC 1.1.1.343). Catalysed by 6-phosphogluconate dehydrogenase: gndA.
4) D-Ribulose 5-phosphate <=> D-Xylulose 5-phosphate (R01529, EC 5.1.3.1). Catalysed by ribulose-phosphate 3-epimerase: HUW51_20980.
5) From the product of step 3: D-Ribulose 5-phosphate <=> D-Ribose 5-phosphate. D-Ribose 5-phosphate <=> D-Ribulose 5-phosphate (R01056, EC 5.3.1.6). Catalysed by ribose 5-phosphate isomerase B: rpiB (HUW51_07635), HUW51_22430.
6) D-Ribose 5-phosphate + D-Xylulose 5-phosphate <=> Sedoheptulose 7-phosphate + D-Glyceraldehyde 3-phosphate. Sedoheptulose 7-phosphate + D-Glyceraldehyde 3-phosphate <=> D-Ribose 5-phosphate + D-Xylulose 5-phosphate (R01641, EC 2.2.1.1). Catalysed by transketolase: HUW51_13020, HUW51_13030, tkt (HUW51_22435).
7) Sedoheptulose 7-phosphate + D-Glyceraldehyde 3-phosphate <=> D-Erythrose 4-phosphate + D-Fructose 6-phosphate (R08575, EC 2.2.1.2). Catalysed by transaldolase: fsa (HUW51_16170), tal (HUW51_22425).
8) D-Erythrose 4-phosphate + D-Xylulose 5-phosphate <=> D-Fructose 6-phosphate + D-Glyceraldehyde 3-phosphate. D-Fructose 6-phosphate + D-Glyceraldehyde 3-phosphate <=> D-Erythrose 4-phosphate + D-Xylulose 5-phosphate (R01067, EC 2.2.1.1). Catalysed by transketolase: HUW51_13020, HUW51_13030, tkt.
9) D-Fructose 6-phosphate <=> alpha-D-Glucose 6-phosphate. alpha-D-Glucose 6-phosphate <=> D-Fructose 6-phosphate (R13199, EC 5.3.1.9). Catalysed by glucose-6-phosphate isomerase: pgi (HUW51_06690).
10) alpha-D-Glucose 6-phosphate <=> beta-D-Glucose 6-phosphate (R02739, EC 5.3.1.9). Catalysed by glucose-6-phosphate isomerase: pgi.

## Reaction sequence 2 (genes listed for only part of it)
1) D-Ribulose 5-phosphate + Formaldehyde <=> D-arabino-Hex-3-ulose 6-phosphate (R05338, EC 4.1.2.43). Catalysed by 3-hexulose-6-phosphate synthase: HUW51_20280.
2) D-arabino-Hex-3-ulose 6-phosphate <=> D-Fructose 6-phosphate. Reaction R05339. No gene is listed for this step.
3) D-Fructose 6-phosphate => D-Fructose 1,6-bisphosphate. ATP + D-Fructose 6-phosphate <=> ADP + D-Fructose 1,6-bisphosphate (R00756, EC 2.7.1.11). Catalysed by 6-phosphofructokinase 1: pfkA (HUW51_12985); 6-phosphofructokinase 2: HUW51_22840.
4) D-Fructose 1,6-bisphosphate <=> D-Glyceraldehyde 3-phosphate. D-Fructose 1,6-bisphosphate <=> Glycerone phosphate + D-Glyceraldehyde 3-phosphate (R01068, EC 4.1.2.13). Catalysed by fructose-bisphosphate aldolase, class II: fbaA (HUW51_03470).

## Further reactions
* 2-Dehydro-3-deoxy-6-phospho-D-gluconate <=> D-Glyceraldehyde 3-phosphate + Pyruvate (R05605, EC 4.1.2.14). Catalysed by 2-dehydro-3-deoxyphosphogluconate aldolase / (4S)-4-hydroxy-2-oxoglutarate aldolase: HUW51_08755, HUW51_10005.
* D-Ribose 5-phosphate <=> 5-Phospho-alpha-D-ribose 1-diphosphate. ATP + D-Ribose 5-phosphate <=> AMP + 5-Phospho-alpha-D-ribose 1-diphosphate (R01049, EC 2.7.6.1). Catalysed by ribose-phosphate pyrophosphokinase: HUW51_14860.
* 2-Dehydro-3-deoxy-D-gluconate => 2-Dehydro-3-deoxy-6-phospho-D-gluconate. ATP + 2-Dehydro-3-deoxy-D-gluconate <=> ADP + 2-Dehydro-3-deoxy-6-phospho-D-gluconate (R01541, EC 2.7.1.45). Catalysed by 2-dehydro-3-deoxygluconokinase: HUW51_10000.
* alpha-D-Glucose 6-phosphate <=> beta-D-Fructose 6-phosphate (R02740, EC 5.3.1.9). Catalysed by glucose-6-phosphate isomerase: pgi.
* D-Gluconic acid => 6-Phospho-D-gluconate. ATP + D-Gluconic acid <=> ADP + 6-Phospho-D-gluconate (R01737, EC 2.7.1.12). Catalysed by gluconokinase: HUW51_09270.
* D-Glucono-1,5-lactone => D-Gluconic acid. D-Glucono-1,5-lactone + H2O <=> D-Gluconic acid (R01519, EC 3.1.1.17). Catalysed by gluconolactonase: HUW51_19165, HUW51_19650, HUW51_23765.
* D-Ribose <=> D-Ribose 5-phosphate. ATP + D-Ribose <=> ADP + D-Ribose 5-phosphate (R01051, EC 2.7.1.15). Catalysed by ribokinase: rbsK (HUW51_15680).
* alpha-D-Ribose 1-phosphate <=> D-Ribose 5-phosphate (R01057, EC 5.4.2.2). Catalysed by phosphoglucomutase: HUW51_24075.
* beta-D-Glucose <=> D-Glucono-1,5-lactone. beta-D-Glucose + NAD+ <=> D-Glucono-1,5-lactone + NADH + H+ (R01520, EC 1.1.1.47). Catalysed by glucose 1-dehydrogenase: HUW51_02565.
* beta-D-Glucose <=> D-Glucono-1,5-lactone. beta-D-Glucose + NADP+ <=> D-Glucono-1,5-lactone + NADPH + H+ (R01521, EC 1.1.1.47). Catalysed by glucose 1-dehydrogenase: HUW51_02565.
* 2-Deoxy-D-ribose 5-phosphate <=> D-Glyceraldehyde 3-phosphate. 2-Deoxy-D-ribose 5-phosphate <=> D-Glyceraldehyde 3-phosphate + Acetaldehyde (R01066, EC 4.1.2.4). Catalysed by deoxyribose-phosphate aldolase: deoC (HUW51_03120).
* Deoxyribose <=> 2-Deoxy-D-ribose 5-phosphate. 2-Deoxy-D-ribose 5-phosphate + ADP <=> Deoxyribose + ATP (R02750, EC 2.7.1.15). Catalysed by ribokinase: rbsK.
* D-Glucose => D-Glucono-1,5-lactone. D-Glucose + Ubiquinone <=> D-Glucono-1,5-lactone + Ubiquinol (R06620, EC 1.1.5.2). Catalysed by quinoprotein glucose dehydrogenase: HUW51_02570, HUW51_05030, HUW51_08695, HUW51_19640, HUW51_21250.

This pathway is Pentose phosphate pathway - Adhaeribacter swui.
KEGG pathway aswu00030
Class: Metabolism > Carbohydrate metabolism

## Modules complete in this genome
* Pentose phosphate pathway (Pentose phosphate cycle) (M00004)
* PRPP biosynthesis, ribose-5P => PRPP (M00005)
* Pentose phosphate pathway, oxidative phase, glucose-6P => ribulose-5P (M00006)
* Pentose phosphate pathway, non-oxidative phase, fructose-6P => ribose-5P (M00007)
* Galacturonate degradation, bacteria, galacturonate => pyruvate + glyceraldehyde-3P (M00631)
